One subsystem of Gut microbiome atlas model msp_0862, a genome-scale metabolic model of unclassified Muribaculaceae (metagenomic species pangenome msp_0862): 17 reactions.
The model file names no subsystems; reactions are grouped by the subsystem or pathway that their identifiers have in BiGG, VMH, KEGG or MetaCyc, so a group may be only a fragment of its pathway.

1. L-Tyrosine:tRNA(Tyr) ligase (AMP-forming), EC 6.1.1.1
   ATP + H+ + L-Tyrosine + tRNA(Tyr) → PPi + AMP + L-Tyrosyl-tRNA(Tyr)  (cytosol)

2. L-Alanine:tRNA(Ala) ligase (AMP-forming), EC 6.1.1.7
   ATP + L-Alanine + H+ + tRNA(Ala) → PPi + AMP + L-Alanyl-tRNA  (cytosol)

3. L-Arginine:tRNA(Arg) ligase (AMP-forming), EC 6.1.1.19
   ATP + L-Arginine + H+ + tRNA(Arg) → PPi + AMP + L-Arginyl-tRNA  (cytosol)

4. L-Asparagine:tRNA(Asn) ligase (AMP-forming), EC 6.1.1.22
   ATP + H+ + L-Asparagine + tRNA(Asn) → PPi + AMP + Asn-tRNA(Asn)  (cytosol)

5. L-Cysteine:tRNA(Cys) ligase (AMP-forming), EC 6.1.1.16
   ATP + H+ + L-Cysteine + tRNA(Cys) → PPi + AMP + L-Cysteinyl-tRNA(Cys)  (cytosol)

6. L-Glutamine:tRNA(Gln) ligase (AMP-forming), EC 6.1.1.18
   ATP + L-Glutamine + H+ + tRNA(Gln) → PPi + AMP + Gln-tRNA(Gln)  (cytosol)

7. Glycine:tRNA(Gly) ligase (AMP-forming), EC 6.1.1.14
   ATP + Glycine + H+ + tRNA(Gly) → PPi + AMP + Glycyl-tRNA(Gly)  (cytosol)

8. L-Histidine:tRNA(His) ligase (AMP-forming), EC 6.1.1.21
   ATP + H+ + L-Histidine + tRNA(His) → PPi + AMP + L-Histidyl-tRNA(His)  (cytosol)

9. L-Isoleucine:tRNA(Ile) ligase (AMP-forming), EC 6.1.1.5
   ATP + H+ + L-Isoleucine + tRNA(Ile) → PPi + AMP + L-Isoleucyl-tRNA(Ile)  (cytosol)

10. L-Leucine:tRNA(Leu) ligase (AMP-forming), EC 6.1.1.4
   ATP + H+ + L-Leucine + tRNA(Leu) → PPi + AMP + L-Leucyl-tRNA  (cytosol)

11. L-Methionine:tRNAMet ligase (AMP-forming), EC 6.1.1.10
   ATP + L-Methionine + H+ + tRNA(Met) → PPi + AMP + L-Methionyl-tRNA  (cytosol)

12. L-Phenylalanine:tRNA(Ala) ligase (AMP-forming), EC 6.1.1.20
   ATP + L-Phenylalanine + H+ + tRNA(Phe) → PPi + AMP + L-Phenylalanyl-tRNA(Phe)  (cytosol)

13. L-Serine:tRNA(Ser) ligase (AMP-forming), EC 6.1.1.11
   ATP + L-Serine + tRNA(Ser) → PPi + AMP + L-Seryl-tRNA(Ser)  (cytosol)

14. L-Threonine:tRNA(Thr) ligase (AMP-forming), EC 6.1.1.3
   ATP + L-Threonine + tRNA(Thr) → PPi + AMP + L-Threonyl-tRNA(Thr)  (cytosol)

15. L-Tryptophan -tRNA(Trp) ligase (AMP-forming), EC 6.1.1.2
   ATP + L-Tryptophan + H+ + tRNA(Trp) → PPi + AMP + L-Tryptophanyl-tRNA(Trp)  (cytosol)

16. L-Valine:tRNAVal ligase (AMP-forming), EC 6.1.1.9
   ATP + H+ + L-Valine + tRNA(Val) → PPi + AMP + L-Valyl-tRNA(Val)  (cytosol)

17. L-Aspartate:tRNA(Asp) ligase (AMP-forming), EC 6.1.1.12, 6.1.1.23
   ATP + L-Aspartate + H+ + tRNA(Asp) → PPi + AMP + L-Aspartyl-tRNA(Asp)  (cytosol)

Subsystem: Aminoacyl-tRNA biosynthesis